Pathway: Pantothenate and CoA biosynthesis - Advenella mimigardefordensis
KEGG pathway amim00770
Organism: Advenella mimigardefordensis (Prokaryotes > Bacteria > Betaproteobacteria > Advenella)
The steps and any description are KEGG's general ones. This genome's genes are matched to them by orthology.
Class: Metabolism > Metabolism of cofactors and vitamins

Coenzyme A biosynthesis, pantothenate => CoA (module M00120, complete in this genome)
(1) Pantothenate => D-4'-Phosphopantothenate. ATP + Pantothenate <=> ADP + D-4'-Phosphopantothenate (R03018, EC 2.7.1.33). Catalysed by type III pantothenate kinase: coaX (MIM_c06730).
(2) D-4'-Phosphopantothenate => (R)-4'-Phosphopantothenoyl-L-cysteine. CTP + D-4'-Phosphopantothenate + L-Cysteine <=> CMP + Diphosphate + (R)-4'-Phosphopantothenoyl-L-cysteine (R04231, EC 6.3.2.5). Catalysed by phosphopantothenoylcysteine decarboxylase / phosphopantothenate---cysteine ligase: coaBC (MIM_c15970).
(3) (R)-4'-Phosphopantothenoyl-L-cysteine => Pantetheine 4'-phosphate. (R)-4'-Phosphopantothenoyl-L-cysteine <=> Pantetheine 4'-phosphate + CO2 (R03269, EC 4.1.1.36). Catalysed by phosphopantothenoylcysteine decarboxylase / phosphopantothenate---cysteine ligase: coaBC.
(4) Pantetheine 4'-phosphate <=> Dephospho-CoA. ATP + Pantetheine 4'-phosphate <=> Diphosphate + Dephospho-CoA (R03035, EC 2.7.7.3). Catalysed by pantetheine-phosphate adenylyltransferase: coaD (MIM_c32250).
(5) Dephospho-CoA => CoA. ATP + Dephospho-CoA <=> ADP + CoA (R00130, EC 2.7.1.24). Catalysed by dephospho-CoA kinase: coaE (MIM_c09210).

Pantothenate biosynthesis, 2-oxoisovalerate/spermine => pantothenate (module M00913, partly present)
(1) 3-Methyl-2-oxobutanoic acid => 2-Dehydropantoate. 5,10-Methylenetetrahydrofolate + 3-Methyl-2-oxobutanoic acid + H2O <=> Tetrahydrofolate + 2-Dehydropantoate (R01226, EC 2.1.2.11). Catalysed by 3-methyl-2-oxobutanoate hydroxymethyltransferase: panB (MIM_c03050).
(2) 2-Dehydropantoate <=> (R)-Pantoate. (R)-Pantoate + NADP+ <=> 2-Dehydropantoate + NADPH + H+ (R02472, EC 1.1.1.169). Catalysed by 2-dehydropantoate 2-reductase: MIM_c34960, MIM_c35160.
(3) New starting compound: Spermine => 3-Aminopropanal. Reaction R09076. No gene is listed for this step.
(4) 3-Aminopropanal => beta-Alanine. 3-Aminopropanal + NAD+ + H2O <=> beta-Alanine + NADH + H+ (R00904, EC 1.2.1.3). Catalysed by aldehyde dehydrogenase (NAD+): MIM_c09940, MIM_c13970, MIM_c17630, MIM_c20500, MIM_c24840, MIM_c35570, MIM_c39740.
(5) (R)-Pantoate + beta-Alanine => Pantothenate. ATP + (R)-Pantoate + beta-Alanine <=> AMP + Diphosphate + Pantothenate (R02473, EC 6.3.2.1). Catalysed by pantoate--beta-alanine ligase: panC (MIM_c09170).

Further reactions
- CoA + Apo-[acyl-carrier protein] => Acyl-carrier protein + Adenosine 3',5'-bisphosphate. CoA + Apo-[acyl-carrier protein] <=> Adenosine 3',5'-bisphosphate + Acyl-carrier protein (R01625, EC 2.7.8.7, 2.7.8.-). Catalysed by holo-[acyl-carrier protein] synthase: acpS (MIM_c16430); 4'-phosphopantetheinyl transferase: MIM_c40510.
- Pyruvate => (S)-2-Acetolactate. (S)-2-Acetolactate + CO2 <=> 2 Pyruvate (R00226, EC 2.2.1.6). Catalysed by acetolactate synthase I/II/III large subunit: MIM_c00500, MIM_c03060, ilvG (MIM_c07560), ilvI (MIM_c11870), MIM_c17620, MIM_c30600, MIM_c38150; acetolactate synthase I/III small subunit: ilvH (MIM_c11880).
- (S)-2-Acetolactate => (R)-2,3-Dihydroxy-3-methylbutanoate. (R)-2,3-Dihydroxy-3-methylbutanoate + NADP+ <=> (S)-2-Acetolactate + NADPH + H+ (R04439, EC 1.1.1.86). Catalysed by ketol-acid reductoisomerase: ilvC (MIM_c11890).
- (R)-2,3-Dihydroxy-3-methylbutanoate => 3-Methyl-2-oxobutanoic acid. (R)-2,3-Dihydroxy-3-methylbutanoate <=> 3-Methyl-2-oxobutanoic acid + H2O (R04441, EC 4.2.1.9). Catalysed by dihydroxy-acid dehydratase: ilvD2 (MIM_c09340), ilvD5 (MIM_c31220).
- 5,6-Dihydrouracil => 3-Ureidopropionate. 5,6-Dihydrouracil + H2O <=> 3-Ureidopropionate (R02269, EC 3.5.2.2). Catalysed by dihydropyrimidinase: MIM_c17390.
- 3-Ureidopropionate => beta-Alanine. 3-Ureidopropionate + H2O <=> beta-Alanine + CO2 + Ammonia (R00905, EC 3.5.1.6). Catalysed by beta-ureidopropionase / N-carbamoyl-L-amino-acid hydrolase: MIM_c08070, MIM_c17300, MIM_c18630.
- Pantetheine => Pantetheine 4'-phosphate. ATP + Pantetheine <=> ADP + Pantetheine 4'-phosphate (R02971, EC 2.7.1.33). Catalysed by type III pantothenate kinase: coaX.
- N-((R)-Pantothenoyl)-L-cysteine => (R)-4'-Phosphopantothenoyl-L-cysteine. ATP + N-((R)-Pantothenoyl)-L-cysteine <=> ADP + (R)-4'-Phosphopantothenoyl-L-cysteine (R04391, EC 2.7.1.33). Catalysed by type III pantothenate kinase: coaX.

Modules complete in this genome
- Coenzyme A biosynthesis, pantothenate => CoA (M00120)
